L-citrulline degradation

Organism: Oryza glaberrima
Source: OglaberrimaCyc enzyme list, placed on PMN pathways by enzyme name (computationally predicted pathway/genome database)

Identifier: CITRULLINE-DEG-PWY
Pathway class: Other Amino Acid Degradation
Evidence in the reference record: computational

Summary (from the reference record of this pathway):
General background: The citrulline degradation pathway is widely distributed among prokaryotic organisms but occurs also in eukaryotic organisms, often associated with the degradation of arginine into citrulline (e.g. arginine degradation VI (arginase 2 pathway)). About the pathway: The enzymes of this pathway, as well as arginine deiminase, have also been found in Arabidopsis thaliana, and it was shown that Arabidopsis chloroplasts can metabolize arginine and citrulline all the way to CO2. However, since Arabidopsis rarely encounters exogenous citrulline, it is thought that in this organism the pathway may serve as a means for extracting nitrogen from endogenous sources [PMID 8278506]. Organisms that employ this pathway use the enzyme ornithine carbamoyltransferase to convert L-citrulline to L-ornithine and carbamoyl-phosphate. The latter is then broken into ammonia and CO2 in an ATP-forming reaction, catalyzed by the enzyme carbamate kinase. The ornithine carbamoyltransferase (OTC) has been identified from a T-DNA-tagged mutant of Arabidopsis and has been shown to be encoded by a gene that overlaps with another, unrelated gene (AUL1), one of the rare cases of gene convergence observed in Arabidopsis [PMID 10561504]. Ornithine carbamoyltransferase has also been cloned from other plant sources such as Pisum sativum [PMID 8914525] and Canavalia lineata [PMID 10987149] [PMID 11575720].

Reaction steps:
1. H+ + L-citrulline + phosphate <=> L-ornithine + carbamoyl phosphate (EC 2.1.3.3; ORNCARBAMTRANSFER-RXN)
   enzyme: ornithine carbamoyltransferase, encoded by ORGLA02G0252200
2. carbamoyl phosphate + ADP <=> carbamate + ATP (EC 2.7.2; RXN-14196)
   enzyme: carbamate kinase, encoded by ORGLA01G0165700
3. carbamate + 2 H+ => CO2 + ammonium (EC 4.2.1.104; RXN0-5222; spontaneous)

Genes (2): ORGLA02G0252200, ORGLA01G0165700
